Porphyrin metabolism - Shewanella seohaensis
KEGG pathway sseh00860
Organism: Shewanella seohaensis (Prokaryotes > Bacteria > other Gammaproteobacteria > Shewanella)
Derived from the reference map by orthology, which does not show that the pathway is active here.
Class: Metabolism > Metabolism of cofactors and vitamins

Porphyrins are a group of chemical compounds with the backbone ring structure consisting of four linked pyrrole units. Metal complexes of porphyrins, as well as those of corrinoids with the one-carbon shorter ring structure, play important biological roles. They include iron-containing heme, magnesium-containing chlorophyll, nickel-containing coenzyme F430 and cobalt-containing cobamide (such as vitamin B12 coenzyme) as shown in this map.

Heme biosynthesis, plants and bacteria, glutamate => heme (module M00121, partly present):
Step 1: L-Glutamate => L-Glutamyl-tRNA(Glu). tRNA(Glu) + L-Glutamate + ATP <=> L-Glutamyl-tRNA(Glu) + Diphosphate + AMP (R05578, EC 6.1.1.17). Catalysed by glutamyl-tRNA synthetase: gltX (N7V09_16305).
Step 2: L-Glutamyl-tRNA(Glu) => (S)-4-Amino-5-oxopentanoate. Reaction R04109. No gene is listed for this step.
Step 3: (S)-4-Amino-5-oxopentanoate => 5-Aminolevulinate. 5-Aminolevulinate <=> (S)-4-Amino-5-oxopentanoate (R02272, EC 5.4.3.8). Catalysed by glutamate-1-semialdehyde 2,1-aminomutase: hemL (N7V09_07920).
Step 4: 5-Aminolevulinate => Porphobilinogen. 2 5-Aminolevulinate <=> Porphobilinogen + 2 H2O (R00036, EC 4.2.1.24). Catalysed by porphobilinogen synthase: hemB (N7V09_04535), hemB (N7V09_11425).
Step 5: Porphobilinogen => Hydroxymethylbilane. 4 Porphobilinogen + H2O <=> Hydroxymethylbilane + 4 Ammonia (R00084, EC 2.5.1.61). Catalysed by hydroxymethylbilane synthase: hemC (N7V09_00405).
Step 6: Hydroxymethylbilane => Uroporphyrinogen III. Reaction R03165. No gene is listed for this step.
Step 7: Uroporphyrinogen III => Coproporphyrinogen III. Uroporphyrinogen III <=> Coproporphyrinogen III + 4 CO2 (R03197, EC 4.1.1.37). Catalysed by uroporphyrinogen decarboxylase: hemE (N7V09_00160).
Step 8: Coproporphyrinogen III => Protoporphyrinogen IX. Coproporphyrinogen III + Oxygen <=> Protoporphyrinogen IX + 2 CO2 + 2 H2O (R03220, EC 1.3.3.3). Catalysed by coproporphyrinogen III oxidase: hemF (N7V09_02375). Alternatively: Coproporphyrinogen III + 2 S-Adenosyl-L-methionine <=> Protoporphyrinogen IX + 2 CO2 + 2 L-Methionine + 2 5'-Deoxyadenosine (R06895, EC 1.3.98.3). Catalysed by oxygen-independent coproporphyrinogen III oxidase: hemN (N7V09_02720).
Step 9: Protoporphyrinogen IX => Protoporphyrin. Protoporphyrinogen IX + 3 Quinone <=> Protoporphyrin + 3 Hydroquinone (R09489, EC 1.3.5.3). Catalysed by menaquinone-dependent protoporphyrinogen oxidase: hemG (N7V09_02440), hemG (N7V09_19030).
Step 10: Protoporphyrin => Heme. Protoporphyrin + Fe2+ <=> Heme + 2 H+ (R00310, EC 4.98.1.1). Catalysed by protoporphyrin/coproporphyrin ferrochelatase: hemH (N7V09_11135), hemH (N7V09_17200).

Cobalamin biosynthesis, cobyrinate a,c-diamide => cobalamin (module M00122, partly present):
Step 1: Cob(II)yrinate a,c diamide => Adenosyl cobyrinate a,c diamide. 2 ATP + 2 Cob(II)yrinate a,c diamide + [Reduced NADPH---hemoprotein reductase] <=> 2 Triphosphate + 2 Adenosyl cobyrinate a,c diamide + [Oxidized NADPH---hemoprotein reductase] (R12184, EC 2.5.1.17). Catalysed by cob(I)alamin adenosyltransferase: cobO (N7V09_06870).
Step 2: Adenosyl cobyrinate a,c diamide => Adenosyl cobyrinate hexaamide. Reaction R05225. No gene is listed for this step.
Step 3: Adenosyl cobyrinate hexaamide => Adenosyl cobinamide. ATP + Adenosyl cobyrinate hexaamide + (R)-1-Aminopropan-2-ol <=> ADP + Orthophosphate + Adenosyl cobinamide (R07302, EC 6.3.1.10). Catalysed by adenosylcobinamide-phosphate synthase: N7V09_08015.
Step 4: Adenosyl cobinamide => Adenosyl cobinamide phosphate. Adenosyl cobinamide + ATP <=> Adenosyl cobinamide phosphate + ADP (R05221, EC 2.7.1.156). Catalysed by adenosylcobinamide kinase / adenosylcobinamide-phosphate guanylyltransferase: cobU (N7V09_06860). Alternatively: Adenosyl cobinamide + GTP <=> Adenosyl cobinamide phosphate + GDP (R06558, EC 2.7.1.156). Catalysed by adenosylcobinamide kinase / adenosylcobinamide-phosphate guanylyltransferase: cobU.
Alternative to steps 3-4: Adenosyl cobyrinate hexaamide => Adenosyl cobinamide phosphate. Adenosyl cobyrinate hexaamide + D-1-Aminopropan-2-ol O-phosphate + ATP <=> Adenosyl cobinamide phosphate + ADP + Orthophosphate (R06529, EC 6.3.1.10). Catalysed by adenosylcobinamide-phosphate synthase: N7V09_08015.
Step 5: Adenosyl cobinamide phosphate => Adenosine-GDP-cobinamide. Adenosyl cobinamide phosphate + GTP <=> Adenosine-GDP-cobinamide + Diphosphate (R05222, EC 2.7.7.62). Catalysed by adenosylcobinamide kinase / adenosylcobinamide-phosphate guanylyltransferase: cobU.
Step 6: New starting compound: Dimethylbenzimidazole => N1-(5-Phospho-alpha-D-ribosyl)-5,6-dimethylbenzimidazole. Reaction R04148. No gene is listed for this step.
Step 7: N1-(5-Phospho-alpha-D-ribosyl)-5,6-dimethylbenzimidazole => alpha-Ribazole. N1-(5-Phospho-alpha-D-ribosyl)-5,6-dimethylbenzimidazole + H2O <=> alpha-Ribazole + Orthophosphate (R04594, EC 3.1.3.73). Catalysed by alpha-ribazole phosphatase: N7V09_06835.
Step 8: Adenosine-GDP-cobinamide + alpha-Ribazole => Cobamide coenzyme. Cobamide coenzyme + GMP <=> Adenosine-GDP-cobinamide + alpha-Ribazole (R05223, EC 2.7.8.26). Catalysed by adenosylcobinamide-GDP ribazoletransferase: N7V09_06855.

Siroheme biosynthesis, glutamyl-tRNA => siroheme (module M00846, partly present):
Step 1: L-Glutamyl-tRNA(Glu) => (S)-4-Amino-5-oxopentanoate. Reaction R04109. No gene is listed for this step.
Step 2: (S)-4-Amino-5-oxopentanoate => 5-Aminolevulinate. Reaction R02272 (hemL), as in step 3 of module M00121.
Step 3: 5-Aminolevulinate => Porphobilinogen. Reaction R00036 (hemB), as in step 4 of module M00121.
Step 4: Porphobilinogen => Hydroxymethylbilane. Reaction R00084 (hemC), as in step 5 of module M00121.
Step 5: Hydroxymethylbilane => Uroporphyrinogen III. Reaction R03165. No gene is listed for this step.
Step 6: Uroporphyrinogen III => Precorrin 2. 2 S-Adenosyl-L-methionine + Uroporphyrinogen III <=> 2 S-Adenosyl-L-homocysteine + Precorrin 2 (R03194, EC 2.1.1.107). Catalysed by uroporphyrin-III C-methyltransferase: cobA (N7V09_19085); uroporphyrin-III C-methyltransferase: N7V09_00415.
Step 7: Precorrin 2 => Sirohydrochlorin. Precorrin 2 + NAD+ <=> Sirohydrochlorin + NADH + H+ (R03947, EC 1.3.1.76). Catalysed by precorrin-2 dehydrogenase: N7V09_16145.
Step 8: Sirohydrochlorin => Siroheme. Reaction R02864. No gene is listed for this step.

Further reactions:
Coproporphyrin III => Fe-coproporphyrin III. Fe-coproporphyrin III + 2 H+ <=> Coproporphyrin III + Fe2+ (R11329, EC 4.99.1.9). Catalysed by protoporphyrin/coproporphyrin ferrochelatase: hemH.
Cob(I)yrinate a,c diamide => Adenosyl cobyrinate a,c diamide. Cob(I)yrinate a,c diamide + ATP <=> Adenosyl cobyrinate a,c diamide + Triphosphate (R05220, EC 2.5.1.17). Catalysed by cob(I)alamin adenosyltransferase: cobO.
Uroporphyrinogen I => Coproporphyrinogen I. Uroporphyrinogen I <=> Coproporphyrinogen I + 4 CO2 (R04972, EC 4.1.1.37). Catalysed by uroporphyrinogen decarboxylase: hemE.
Fe2+ => Fe3+. Oxygen + 4 Fe2+ + 4 H+ <=> 4 Fe3+ + 2 H2O (R00078, EC 1.16.3.1). Catalysed by bacterioferritin: bfr (N7V09_18620), bfr (N7V09_18625).
Heme => Heme O. Heme + H2O + trans,trans-Farnesyl diphosphate <=> Heme O + Diphosphate (R07411, EC 2.5.1.141). Catalysed by heme o synthase: cyoE (N7V09_03145), cyoE (N7V09_03315).
Heme O => Heme A. Heme O + H2O + 2 Acceptor <=> Heme A + 2 Reduced acceptor (R07412, EC 1.17.99.9). Catalysed by heme a synthase: N7V09_03320.
Heme => Biliverdin-IX-delta + Fe2+. Heme + 3 Reduced acceptor + 3 Oxygen <=> Biliverdin-IX-delta + CO + Fe2+ + 3 Acceptor + 3 H2O (R11816, EC 1.14.99.58). Catalysed by heme oxygenase (biliverdin-IX-beta and delta-forming): hutZ (N7V09_07065).
Heme => Biliverdin-IX-beta + Fe2+. Heme + 3 Reduced acceptor + 3 Oxygen <=> Biliverdin-IX-beta + CO + Fe2+ + 3 Acceptor + 3 H2O (R11817, EC 1.14.99.58). Catalysed by heme oxygenase (biliverdin-IX-beta and delta-forming): hutZ.
Cob(I)alamin => Cobamide coenzyme. ATP + Cob(I)alamin <=> Triphosphate + Cobamide coenzyme (R01492, EC 2.5.1.17). Catalysed by cob(I)alamin adenosyltransferase: cobO.
Cobinamide => Adenosyl cobinamide. ATP + Cobinamide <=> Triphosphate + Adenosyl cobinamide (R07268, EC 2.5.1.17). Catalysed by cob(I)alamin adenosyltransferase: cobO.
